Lipoprotein biosynthesis (N-acyl transfer) in Neorickettsia findlayensis

Class: Protein modification. Proteins placed by automatic annotation (unreviewed entries).

Member: apolipoprotein N-acyltransferase (EC 2.3.1.269). Genes: lnt (GP480_01995, A0A6P1G9R2)
  N-terminal S-1,2-diacyl-sn-glyceryl-L-cysteinyl-[lipoprotein] + a glycerophospholipid = N-acyl-S-1,2-diacyl-sn-glyceryl-L-cysteinyl-[lipoprotein] + a 2-acyl-sn-glycero-3-phospholipid + H(+) [RHEA:48228]
